Organism: Brachypodium distachyon
Source: MapMan bin assignment (PLAZA 5.0)

Helicase component eIF4A3 (2):
- LOC100830518 (eukaryotic initiation factor 4A-III homolog A)
- Bradi4g34281

Component Magoh (1):
- LOC100828610 (protein mago nashi homolog 2)

Component Y14 (3):
LOC100846603 LOC100821968 LOC100837258

Component CASC3 (3):
- Bradi2g48355
- LOC100839993 (protein MLN51 homolog)
- LOC100834495 (protein MLN51 homolog)

MapMan bin: Protein biosynthesis > mRNA quality control > Exon Junction complex (EJC) > core components
Identifier: 17.3.1.1
Parent bin: Protein biosynthesis > mRNA quality control > Exon Junction complex (EJC)
Child terms with annotated genes: Protein biosynthesis > mRNA quality control > Exon Junction complex (EJC) > core components > helicase component eIF4A3 (2); Protein biosynthesis > mRNA quality control > Exon Junction complex (EJC) > core components > component Magoh (1); Protein biosynthesis > mRNA quality control > Exon Junction complex (EJC) > core components > component Y14 (3); Protein biosynthesis > mRNA quality control > Exon Junction complex (EJC) > core components > component CASC3 (3)
